Caffeine metabolism - Pimephales promelas (fathead minnow)
KEGG pathway pprm00232
Organism: Pimephales promelas (fathead minnow) (Eukaryotes > Animals > Fishes > Cypriniformes)
Projected from a reference pathway through KEGG orthologs, so not all of it need apply to this organism.
Class: Metabolism > Biosynthesis of other secondary metabolites

Reactions:
1-Methylxanthine => 1-Methyluric acid. 1-Methylxanthine + H2O + Oxygen <=> 1-Methyluric acid + Hydrogen peroxide (R07942, EC 1.17.3.2). Catalysed by xanthine dehydrogenase/oxidase: xdh (120481705).
1,3,7-Trimethyluric acid => 3,6,8-Trimethylallantoin. 1,3,7-Trimethyluric acid + Oxygen + 2 H2O <=> 3,6,8-Trimethylallantoin + CO2 + Hydrogen peroxide (R07981, EC 1.7.3.3). Catalysed by urate oxidase: uox (120464182).
1,7-Dimethylxanthine <=> 5-Acetylamino-6-formylamino-3-methyluracil (R07940, EC 2.3.1.5). Catalysed by arylamine N-acetyltransferase: 120468823, 120473881.
1,7-Dimethylxanthine => 1,7-Dimethyluric acid. 1,7-Dimethylxanthine + Oxygen + H2O <=> 1,7-Dimethyluric acid + Hydrogen peroxide (R07977, EC 1.17.3.2). Catalysed by xanthine dehydrogenase/oxidase: xdh.
Theobromine => 3,7-Dimethyluric acid. Theobromine + H2O + Oxygen <=> 3,7-Dimethyluric acid + Hydrogen peroxide (R07978, EC 1.17.3.2). Catalysed by xanthine dehydrogenase/oxidase: xdh.
7-Methylxanthine => 7-Methyluric acid. 7-Methylxanthine + Oxygen + H2O <=> 7-Methyluric acid + Hydrogen peroxide (R07979, EC 1.17.3.2). Catalysed by xanthine dehydrogenase/oxidase: xdh.
